# Toll-like receptor signaling pathway - Trifolium pratense (red clover)
KEGG pathway tpra04620
Organism: Trifolium pratense (red clover) (Eukaryotes > Plants > Eudicots > Pea family)
Genes are placed on KEGG's reference pathway by orthology. The organism may not use every step.
Class: Organismal Systems > Immune system

Interactions and regulation (reference wiring, genes placed by orthology)
- 123884708 [MAP2K1] phosphorylates 123921898 [ERK].

Genes
- 123884708: mitogen-activated protein kinase kinase 6 [K04368; EC 2.7.12.2]
- 123921898: mitogen-activated protein kinase homolog NTF6-like [K04371; EC 2.7.11.24]
- 123882376: rac-like GTP-binding protein RHO1 [K04392]
- 123897420: rac-like GTP-binding protein RAC2 [K04392]
- 123897444: rac-like GTP-binding protein RAC2 [K04392]
- 123904172: serine/threonine/tyrosine-protein kinase HT1-like [K04427; EC 2.7.11.25]
